Organism: Acinetobacter vivianii. Proteins placed by automatic annotation (unreviewed entries).

Sub-pathway: 7,8-diaminononanoate from 8-amino-7-oxononanoate (SAM route)
Step 1 of 1: adenosylmethionine--8-amino-7-oxononanoate transaminase (EC 2.6.1.62). Genes: bioA (F892_00823, N9PVA2)
  (8S)-8-amino-7-oxononanoate + S-adenosyl-L-methionine = S-adenosyl-4-methylsulfanyl-2-oxobutanoate + (7R,8S)-7,8-diammoniononanoate [RHEA:16861]

Sub-pathway: biotin from 7,8-diaminononanoate
Step 1 of 2: dethiobiotin synthase (EC 6.3.3.3). Genes: bioD (F892_00826, N9NKR1)
  (7R,8S)-7,8-diammoniononanoate + CO2 + ATP = (4R,5S)-dethiobiotin + ADP + phosphate + 3 H(+) [RHEA:15805]
  (7R,8S)-8-amino-7-(carboxyamino)nonanoate + ATP = (4R,5S)-dethiobiotin + ADP + phosphate + H(+) [RHEA:63684]
Step 2 of 2: biotin synthase (EC 2.8.1.6). Genes: bioB (F892_01427, N9PWZ7)
  (4R,5S)-dethiobiotin + (sulfur carrier)-SH + 2 reduced [2Fe-2S]-[ferredoxin] + 2 S-adenosyl-L-methionine = (sulfur carrier)-H + biotin + 2 5'-deoxyadenosine + 2 L-methionine + 2 oxidized [2Fe-2S]-[ferredoxin] [RHEA:22060]

Not placed at a step:
Member: malonyl-[acyl-carrier protein] O-methyltransferase (EC 2.1.1.197). Genes: bioC (F892_00825, N9NKV3)
  malonyl-[ACP] + S-adenosyl-L-methionine = malonyl-[ACP] methyl ester + S-adenosyl-L-homocysteine [RHEA:17105]

Pathway: biotin biosynthesis (cofactor biosynthesis) in Acinetobacter vivianii.
